One subsystem of AGORA2 Shigella sonnei FDAARGOS 128, a genome-scale metabolic model of Shigella sonnei FDAARGOS 128, version 2.01: 18 reactions and 8 genes.

1. Hydrolysis of L-alanyl-L-aspartate, EC 3.4.11.23
   L-alanyl-L-aspartate + H2O ⇌ L-alanine + L-aspartate  (cytosol)
   Genes: Shigella_sonnei_FDAARGOS_128__.RAST.CDS.3662 or Shigella_sonnei_FDAARGOS_128__.RAST.CDS.3969 or (Shigella_sonnei_FDAARGOS_128__.RAST.CDS.1026 or Shigella_sonnei_FDAARGOS_128__.RAST.CDS.1025) or Shigella_sonnei_FDAARGOS_128__.RAST.CDS.2858 or Shigella_sonnei_FDAARGOS_128__.RAST.CDS.3560 or Shigella_sonnei_FDAARGOS_128__.RAST.CDS.2996 or Shigella_sonnei_FDAARGOS_128__.RAST.CDS.894 or Shigella_sonnei_FDAARGOS_128__.RAST.CDS.2996
   MetaNetX MNXR63966

2. Hydrolysis of L-alanyl-L-glutamine, EC 3.4.11.23
   L-alanyl-L-glutamine + H2O ⇌ L-alanine + L-glutamine  (cytosol)
   Genes: Shigella_sonnei_FDAARGOS_128__.RAST.CDS.3662 or Shigella_sonnei_FDAARGOS_128__.RAST.CDS.3969 or (Shigella_sonnei_FDAARGOS_128__.RAST.CDS.1026 or Shigella_sonnei_FDAARGOS_128__.RAST.CDS.1025) or Shigella_sonnei_FDAARGOS_128__.RAST.CDS.2858 or Shigella_sonnei_FDAARGOS_128__.RAST.CDS.3560 or Shigella_sonnei_FDAARGOS_128__.RAST.CDS.2996 or Shigella_sonnei_FDAARGOS_128__.RAST.CDS.894 or Shigella_sonnei_FDAARGOS_128__.RAST.CDS.2996
   MetaNetX MNXR63967

3. Hydrolysis of L-alanyl-L-glutamate, EC 3.4.11.23
   L-alanyl-L-glutamate + H2O ⇌ L-alanine + L-glutamate  (cytosol)
   Genes: Shigella_sonnei_FDAARGOS_128__.RAST.CDS.3662 or Shigella_sonnei_FDAARGOS_128__.RAST.CDS.3969 or (Shigella_sonnei_FDAARGOS_128__.RAST.CDS.1026 or Shigella_sonnei_FDAARGOS_128__.RAST.CDS.1025) or Shigella_sonnei_FDAARGOS_128__.RAST.CDS.2858 or Shigella_sonnei_FDAARGOS_128__.RAST.CDS.3560 or Shigella_sonnei_FDAARGOS_128__.RAST.CDS.2996 or Shigella_sonnei_FDAARGOS_128__.RAST.CDS.894 or Shigella_sonnei_FDAARGOS_128__.RAST.CDS.2996
   MetaNetX MNXR46338

4. Hydrolysis of L-alanylglycine, EC 3.4.11.23
   L-alanylglycine + H2O ⇌ L-alanine + Glycine  (cytosol)
   Genes: Shigella_sonnei_FDAARGOS_128__.RAST.CDS.3662 or Shigella_sonnei_FDAARGOS_128__.RAST.CDS.3969 or (Shigella_sonnei_FDAARGOS_128__.RAST.CDS.1026 or Shigella_sonnei_FDAARGOS_128__.RAST.CDS.1025) or Shigella_sonnei_FDAARGOS_128__.RAST.CDS.2858 or Shigella_sonnei_FDAARGOS_128__.RAST.CDS.3560 or Shigella_sonnei_FDAARGOS_128__.RAST.CDS.2996 or Shigella_sonnei_FDAARGOS_128__.RAST.CDS.894 or Shigella_sonnei_FDAARGOS_128__.RAST.CDS.2996
   MetaNetX MNXR63968

5. Hydrolysis of L-alanyl-L-histidine, EC 3.4.11.23
   L-alanyl-L-histidine + H2O ⇌ L-alanine + L-histidine  (cytosol)
   Genes: Shigella_sonnei_FDAARGOS_128__.RAST.CDS.3662 or Shigella_sonnei_FDAARGOS_128__.RAST.CDS.3969 or (Shigella_sonnei_FDAARGOS_128__.RAST.CDS.1025 or Shigella_sonnei_FDAARGOS_128__.RAST.CDS.1026) or Shigella_sonnei_FDAARGOS_128__.RAST.CDS.2858 or Shigella_sonnei_FDAARGOS_128__.RAST.CDS.3560 or Shigella_sonnei_FDAARGOS_128__.RAST.CDS.2996 or Shigella_sonnei_FDAARGOS_128__.RAST.CDS.894 or Shigella_sonnei_FDAARGOS_128__.RAST.CDS.2996
   MetaNetX MNXR63969

6. Hydrolysis of L-alanyl-L-leucine, EC 3.4.11.23
   L-alanyl-L-leucine + H2O ⇌ L-alanine + L-leucine  (cytosol)
   Genes: Shigella_sonnei_FDAARGOS_128__.RAST.CDS.3662 or Shigella_sonnei_FDAARGOS_128__.RAST.CDS.3969 or (Shigella_sonnei_FDAARGOS_128__.RAST.CDS.1026 or Shigella_sonnei_FDAARGOS_128__.RAST.CDS.1025) or Shigella_sonnei_FDAARGOS_128__.RAST.CDS.2858 or Shigella_sonnei_FDAARGOS_128__.RAST.CDS.3560 or Shigella_sonnei_FDAARGOS_128__.RAST.CDS.2996 or Shigella_sonnei_FDAARGOS_128__.RAST.CDS.894 or Shigella_sonnei_FDAARGOS_128__.RAST.CDS.2996
   MetaNetX MNXR14387

7. Hydrolysis of L-alanyl-L-threonine, EC 3.4.11.23
   L-alanyl-L-threonine + H2O ⇌ L-alanine + L-threonine  (cytosol)
   Genes: Shigella_sonnei_FDAARGOS_128__.RAST.CDS.3662 or Shigella_sonnei_FDAARGOS_128__.RAST.CDS.3969 or (Shigella_sonnei_FDAARGOS_128__.RAST.CDS.1026 or Shigella_sonnei_FDAARGOS_128__.RAST.CDS.1025) or Shigella_sonnei_FDAARGOS_128__.RAST.CDS.2858 or Shigella_sonnei_FDAARGOS_128__.RAST.CDS.3560 or Shigella_sonnei_FDAARGOS_128__.RAST.CDS.2996 or Shigella_sonnei_FDAARGOS_128__.RAST.CDS.894 or Shigella_sonnei_FDAARGOS_128__.RAST.CDS.2996
   MetaNetX MNXR80879

8. Hydrolysis of L-methionyl-L-alanine, EC 3.4.11.23
   H2O + L-methionyl-L-alanine ⇌ L-alanine + L-methionine  (cytosol)
   Genes: Shigella_sonnei_FDAARGOS_128__.RAST.CDS.3662 or Shigella_sonnei_FDAARGOS_128__.RAST.CDS.3969 or (Shigella_sonnei_FDAARGOS_128__.RAST.CDS.1025 or Shigella_sonnei_FDAARGOS_128__.RAST.CDS.1026) or Shigella_sonnei_FDAARGOS_128__.RAST.CDS.2858 or Shigella_sonnei_FDAARGOS_128__.RAST.CDS.3560 or Shigella_sonnei_FDAARGOS_128__.RAST.CDS.2996 or Shigella_sonnei_FDAARGOS_128__.RAST.CDS.894 or Shigella_sonnei_FDAARGOS_128__.RAST.CDS.2996
   MetaNetX MNXR80876

9. Hydrolysis of Glycyl-L-methionine, EC 3.4.11.23
   Glycyl-L-methionine + H2O ⇌ Glycine + L-methionine  (cytosol)
   Genes: Shigella_sonnei_FDAARGOS_128__.RAST.CDS.3662 or Shigella_sonnei_FDAARGOS_128__.RAST.CDS.3969 or (Shigella_sonnei_FDAARGOS_128__.RAST.CDS.1025 or Shigella_sonnei_FDAARGOS_128__.RAST.CDS.1026) or Shigella_sonnei_FDAARGOS_128__.RAST.CDS.2858 or Shigella_sonnei_FDAARGOS_128__.RAST.CDS.3560 or Shigella_sonnei_FDAARGOS_128__.RAST.CDS.2996 or Shigella_sonnei_FDAARGOS_128__.RAST.CDS.894 or Shigella_sonnei_FDAARGOS_128__.RAST.CDS.2996
   MetaNetX MNXR63965

10. Hydrolysis of Glycyl-L-asparagine, EC 3.4.11.23
   Glycyl-L-asparagine + H2O ⇌ L-asparagine + Glycine  (cytosol)
   Genes: Shigella_sonnei_FDAARGOS_128__.RAST.CDS.3662 or Shigella_sonnei_FDAARGOS_128__.RAST.CDS.3969 or (Shigella_sonnei_FDAARGOS_128__.RAST.CDS.1026 or Shigella_sonnei_FDAARGOS_128__.RAST.CDS.1025) or Shigella_sonnei_FDAARGOS_128__.RAST.CDS.2858 or Shigella_sonnei_FDAARGOS_128__.RAST.CDS.3560 or Shigella_sonnei_FDAARGOS_128__.RAST.CDS.2996 or Shigella_sonnei_FDAARGOS_128__.RAST.CDS.894 or Shigella_sonnei_FDAARGOS_128__.RAST.CDS.2996
   MetaNetX MNXR63971

11. Hydrolysis of Glycyl-L-aspartate, EC 3.4.11.23
   Glycyl-L-aspartate + H2O ⇌ L-aspartate + Glycine  (cytosol)
   Genes: Shigella_sonnei_FDAARGOS_128__.RAST.CDS.3662 or Shigella_sonnei_FDAARGOS_128__.RAST.CDS.3969 or (Shigella_sonnei_FDAARGOS_128__.RAST.CDS.1025 or Shigella_sonnei_FDAARGOS_128__.RAST.CDS.1026) or Shigella_sonnei_FDAARGOS_128__.RAST.CDS.2858 or Shigella_sonnei_FDAARGOS_128__.RAST.CDS.3560 or Shigella_sonnei_FDAARGOS_128__.RAST.CDS.2996 or Shigella_sonnei_FDAARGOS_128__.RAST.CDS.894 or Shigella_sonnei_FDAARGOS_128__.RAST.CDS.2996
   MetaNetX MNXR63975

12. Hydrolysis of Glycyl-L-glutamine, EC 3.4.11.23
   Glycyl-L-glutamine + H2O ⇌ L-glutamine + Glycine  (cytosol)
   Genes: Shigella_sonnei_FDAARGOS_128__.RAST.CDS.3662 or Shigella_sonnei_FDAARGOS_128__.RAST.CDS.3969 or (Shigella_sonnei_FDAARGOS_128__.RAST.CDS.1026 or Shigella_sonnei_FDAARGOS_128__.RAST.CDS.1025) or Shigella_sonnei_FDAARGOS_128__.RAST.CDS.2858 or Shigella_sonnei_FDAARGOS_128__.RAST.CDS.3560 or Shigella_sonnei_FDAARGOS_128__.RAST.CDS.2996 or Shigella_sonnei_FDAARGOS_128__.RAST.CDS.894 or Shigella_sonnei_FDAARGOS_128__.RAST.CDS.2996
   MetaNetX MNXR63972

13. Hydrolysis of Glycyl-L-glutamate, EC 3.4.11.23
   Glycyl-L-glutamate + H2O ⇌ L-glutamate + Glycine  (cytosol)
   Genes: Shigella_sonnei_FDAARGOS_128__.RAST.CDS.3662 or Shigella_sonnei_FDAARGOS_128__.RAST.CDS.3969 or (Shigella_sonnei_FDAARGOS_128__.RAST.CDS.1025 or Shigella_sonnei_FDAARGOS_128__.RAST.CDS.1026) or Shigella_sonnei_FDAARGOS_128__.RAST.CDS.2858 or Shigella_sonnei_FDAARGOS_128__.RAST.CDS.3560 or Shigella_sonnei_FDAARGOS_128__.RAST.CDS.2996 or Shigella_sonnei_FDAARGOS_128__.RAST.CDS.894 or Shigella_sonnei_FDAARGOS_128__.RAST.CDS.2996
   MetaNetX MNXR63973

14. Hydrolysis of Glycylleucine, EC 3.4.11.2
   Glycylleucine + H2O ⇌ Glycine + L-leucine  (cytosol)
   Genes: Shigella_sonnei_FDAARGOS_128__.RAST.CDS.3662 or Shigella_sonnei_FDAARGOS_128__.RAST.CDS.3969 or (Shigella_sonnei_FDAARGOS_128__.RAST.CDS.1026 or Shigella_sonnei_FDAARGOS_128__.RAST.CDS.1025) or Shigella_sonnei_FDAARGOS_128__.RAST.CDS.2858 or Shigella_sonnei_FDAARGOS_128__.RAST.CDS.3560 or Shigella_sonnei_FDAARGOS_128__.RAST.CDS.2996 or Shigella_sonnei_FDAARGOS_128__.RAST.CDS.894 or Shigella_sonnei_FDAARGOS_128__.RAST.CDS.2996
   MetaNetX MNXR100349

15. Hydrolysis of Glycylphenylalanine, EC 3.4.11.2
   Glycylphenylalanine + H2O ⇌ Glycine + L-phenylalanine  (cytosol)
   Genes: Shigella_sonnei_FDAARGOS_128__.RAST.CDS.3662 or Shigella_sonnei_FDAARGOS_128__.RAST.CDS.3969 or (Shigella_sonnei_FDAARGOS_128__.RAST.CDS.1025 or Shigella_sonnei_FDAARGOS_128__.RAST.CDS.1026) or Shigella_sonnei_FDAARGOS_128__.RAST.CDS.2858 or Shigella_sonnei_FDAARGOS_128__.RAST.CDS.3560 or Shigella_sonnei_FDAARGOS_128__.RAST.CDS.2996 or Shigella_sonnei_FDAARGOS_128__.RAST.CDS.894 or Shigella_sonnei_FDAARGOS_128__.RAST.CDS.2996
   MetaNetX MNXR100357

16. Hydrolysis of Prolylglycine, EC 3.4.13.18
   Glycylproline + H2O ⇌ Glycine + L-proline  (cytosol)
   Genes: Shigella_sonnei_FDAARGOS_128__.RAST.CDS.3662 or Shigella_sonnei_FDAARGOS_128__.RAST.CDS.3969 or (Shigella_sonnei_FDAARGOS_128__.RAST.CDS.1026 or Shigella_sonnei_FDAARGOS_128__.RAST.CDS.1025) or Shigella_sonnei_FDAARGOS_128__.RAST.CDS.2858 or Shigella_sonnei_FDAARGOS_128__.RAST.CDS.3560 or Shigella_sonnei_FDAARGOS_128__.RAST.CDS.2996 or Shigella_sonnei_FDAARGOS_128__.RAST.CDS.894 or Shigella_sonnei_FDAARGOS_128__.RAST.CDS.2996
   MetaNetX MNXR100360

17. Hydrolysis of Glycyl-L-tyrosine, EC 3.4.11.23
   Glycyl-L-tyrosine + H2O ⇌ Glycine + L-tyrosine  (cytosol)
   Genes: Shigella_sonnei_FDAARGOS_128__.RAST.CDS.3662 or Shigella_sonnei_FDAARGOS_128__.RAST.CDS.3969 or (Shigella_sonnei_FDAARGOS_128__.RAST.CDS.1026 or Shigella_sonnei_FDAARGOS_128__.RAST.CDS.1025) or Shigella_sonnei_FDAARGOS_128__.RAST.CDS.2858 or Shigella_sonnei_FDAARGOS_128__.RAST.CDS.3560 or Shigella_sonnei_FDAARGOS_128__.RAST.CDS.2996 or Shigella_sonnei_FDAARGOS_128__.RAST.CDS.894 or Shigella_sonnei_FDAARGOS_128__.RAST.CDS.2996
   MetaNetX MNXR29607

18. Gly-Cys aminopeptidase
   Gly-Cys + H2O → L-cysteine + Glycine  (cytosol)
   Genes: Shigella_sonnei_FDAARGOS_128__.RAST.CDS.3662 or Shigella_sonnei_FDAARGOS_128__.RAST.CDS.3969 or (Shigella_sonnei_FDAARGOS_128__.RAST.CDS.1025 or Shigella_sonnei_FDAARGOS_128__.RAST.CDS.1026) or Shigella_sonnei_FDAARGOS_128__.RAST.CDS.2858 or Shigella_sonnei_FDAARGOS_128__.RAST.CDS.3560 or Shigella_sonnei_FDAARGOS_128__.RAST.CDS.2996 or Shigella_sonnei_FDAARGOS_128__.RAST.CDS.894 or Shigella_sonnei_FDAARGOS_128__.RAST.CDS.2996
   MetaNetX MNXR29604

Genes: Shigella_sonnei_FDAARGOS_128__.RAST.CDS.3662, Shigella_sonnei_FDAARGOS_128__.RAST.CDS.3969, Shigella_sonnei_FDAARGOS_128__.RAST.CDS.1026, Shigella_sonnei_FDAARGOS_128__.RAST.CDS.1025, Shigella_sonnei_FDAARGOS_128__.RAST.CDS.2858, Shigella_sonnei_FDAARGOS_128__.RAST.CDS.3560, Shigella_sonnei_FDAARGOS_128__.RAST.CDS.2996, Shigella_sonnei_FDAARGOS_128__.RAST.CDS.894

Subsystem: Peptide metabolism